FAD biosynthesis in Natronincola ferrireducens

Class: Cofactor biosynthesis. Proteins placed by automatic annotation (unreviewed entries).

Sub-pathway: FAD from FMN
Step 1 of 1: FAD synthase (EC 2.7.7.2); riboflavin kinase (EC 2.7.1.26). Genes: SAMN05660472_01377 (A0A1G9C6A6), SAMN05660472_03023 (A0A1G9J6W1)
  FMN + ATP + H(+) = FAD + diphosphate [RHEA:17237]
  riboflavin + ATP = FMN + ADP + H(+) [RHEA:14357]
